MapMan bin: Lipid metabolism > glycerolipid biosynthesis > phosphatidylethanolamine > mitochondrial phosphatidylserine decarboxylation pathway > membrane juxtaposition-dependent route > MICOS complex > component Mic60
Species: Eragrostis curvula
Database: MapMan bin assignment (PLAZA 5.0)
Identifier: 5.2.4.3.2.1.1
Parent bin: Lipid metabolism > glycerolipid biosynthesis > phosphatidylethanolamine > mitochondrial phosphatidylserine decarboxylation pathway > membrane juxtaposition-dependent route > MICOS complex

Genes assigned to this bin (1):
- EJB05_39822
